Organism: Carpinus fangiana
Source: MapMan bin assignment (PLAZA 5.0)

Component OEC33/PsbO (1):
Cfa004236

Component OEC23/PsbP (1):
Cfa023023

Component OEC16/PsbQ (1):
Cfa016409

MapMan bin: Photosynthesis > photophosphorylation > photosystem II > PS-II complex > oxygen-evolving center (OEC) extrinsic components
Identifier: 1.1.1.2.2
Parent bin: Photosynthesis > photophosphorylation > photosystem II > PS-II complex
Child terms with annotated genes: Photosynthesis > photophosphorylation > photosystem II > PS-II complex > oxygen-evolving center (OEC) extrinsic components > component OEC33/PsbO (1); Photosynthesis > photophosphorylation > photosystem II > PS-II complex > oxygen-evolving center (OEC) extrinsic components > component OEC23/PsbP (1); Photosynthesis > photophosphorylation > photosystem II > PS-II complex > oxygen-evolving center (OEC) extrinsic components > component OEC16/PsbQ (1)
